tRNA modification in Lacipirellula parvula PX69

Genome GCF_009177095.1 (Planctomycetota); 35 of 67 orthologous groups present.

- DusA, tRNA-dihydrouridine synthase (COG0042; EC 1.3.1.91): PLANPX_RS12415 (WP_152099043.1, 350 aa), PLANPX_RS13590 (WP_152099255.1, 358 aa)
  (1) 5,6-dihydrouridine(20) in tRNA + NADP(+) = uridine(20) in tRNA + NADPH + H(+). (2) 5,6-dihydrouridine(20) in tRNA + NAD(+) = uridine(20) in tRNA + NADH + H(+)
- MiaA, tRNA A37 N6-isopentenylltransferase MiaA (COG0324; EC 2.5.1.75): PLANPX_RS05395 (WP_152097745.1, 314 aa)
  adenosine(37) in tRNA + dimethylallyl diphosphate = N(6)-dimethylallyladenosine(37) in tRNA + diphosphate
- MiaB, tRNA A37 methylthiotransferase MiaB (COG0621; EC 2.8.4.3): PLANPX_RS06365 (WP_232536310.1, 440 aa), PLANPX_RS10335 (WP_152098656.1, 473 aa), PLANPX_RS24955 (WP_152101347.1, 472 aa)
  N(6)-dimethylallyladenosine(37) in tRNA + (sulfur carrier)-SH + AH2 + 2 S-adenosyl-L-methionine = 2-methylsulfanyl-N(6)-dimethylallyladenosine(37) in tRNA + (sulfur carrier)-H + 5'-deoxyadenosine + L-methionine + A + S-adenosyl-L-homocysteine + 2 H(+)
- MiaE, tRNA isopentenyl-2-thiomethyl-A37 hydroxylase MiaE (COG4445): PLANPX_RS02175 (WP_152097138.1, 191 aa)
- TsaB, tRNA A37 threonylcarbamoyladenosine modification protein TsaB (COG1214): PLANPX_RS10455 (WP_172991969.1, 232 aa)
- TsaC, tRNA A37 threonylcarbamoyladenosine synthetase subunit TsaC/SUA5/YrdC (COG0009; EC 2.7.7.87): PLANPX_RS07270 (WP_152098091.1, 374 aa)
  L-threonine + hydrogencarbonate + ATP = L-threonylcarbamoyladenylate + diphosphate + H2O
- TsaD, tRNA A37 threonylcarbamoyltransferase TsaD (COG0533; EC 2.3.1.234): PLANPX_RS06020 (WP_152097861.1, 350 aa)
  L-threonylcarbamoyladenylate + adenosine(37) in tRNA = N(6)-L-threonylcarbamoyladenosine(37) in tRNA + AMP + H(+)
- TsaE, tRNA A37 threonylcarbamoyladenosine biosynthesis protein TsaE (COG0802): PLANPX_RS09820 (WP_198421870.1, 159 aa)
- TcdA, tRNA A37 threonylcarbamoyladenosine dehydratase (COG1179): PLANPX_RS16550 (WP_152099801.1, 510 aa)
- TrmB, tRNA G46 N7-methylase TrmB (COG0220; EC 2.1.1.33): PLANPX_RS18145 (WP_152100098.1, 213 aa)
  guanosine(46) in tRNA + S-adenosyl-L-methionine = N(7)-methylguanosine(46) in tRNA + S-adenosyl-L-homocysteine
- TrmD, tRNA G37 N-methylase TrmD (COG0336; EC 2.1.1.228): PLANPX_RS07920 (WP_152098207.1, 228 aa)
  guanosine(37) in tRNA + S-adenosyl-L-methionine = N(1)-methylguanosine(37) in tRNA + S-adenosyl-L-homocysteine + H(+)
- MnmA, tRNA U34 2-thiouridine synthase MnmA/TrmU, contains the PP-loop ATPase domain (COG0482; EC 2.8.1.13): PLANPX_RS01210 (WP_152096963.1, 402 aa)
  S-sulfanyl-L-cysteinyl-[protein] + uridine(34) in tRNA + AH2 + ATP = 2-thiouridine(34) in tRNA + L-cysteinyl-[protein] + A + AMP + diphosphate + H(+)
- MnmE, tRNA U34 5-carboxymethylaminomethyl modifying GTPase MnmE/TrmE (COG0486): PLANPX_RS10475 (WP_152098684.1, 468 aa), PLANPX_RS25140 (WP_152101381.1, 459 aa), PLANPX_RS26025 (WP_152101545.1, 389 aa)
- MnmG, tRNA U34 5-carboxymethylaminomethyl modifying enzyme MnmG/GidA (COG0445): PLANPX_RS16000 (WP_152099696.1, 630 aa)
- PcnB, tRNA nucleotidyltransferase/poly(A) polymerase (COG0617; EC 2.7.7.72): PLANPX_RS07200 (WP_152098078.1, 418 aa)
  a tRNA precursor + 2 CTP + ATP = a tRNA with a 3' CCA end + 3 diphosphate
- QueA, S-adenosylmethionine:tRNA-ribosyltransferase-isomerase (queuine synthetase) (COG0809; EC 2.4.99.17): PLANPX_RS11345 (WP_152098844.1, 353 aa)
  7-aminomethyl-7-carbaguanosine(34) in tRNA + S-adenosyl-L-methionine = epoxyqueuosine(34) in tRNA + adenine + L-methionine + 2 H(+)
- QueC, 7-cyano-7-deazaguanine synthase (queuosine biosynthesis) (COG0603; EC 6.3.4.20): PLANPX_RS20385 (WP_152100508.1, 230 aa)
  7-carboxy-7-carbaguanine + NH4(+) + 2 ATP = 7-cyano-7-carbaguanine + 2 AMP + 2 diphosphate + 2 H(+)
- QueD, 6-pyruvoyl-tetrahydropterin synthase (COG0720; EC 4.1.2.50): PLANPX_RS04135 (WP_152097504.1, 166 aa), PLANPX_RS20190 (WP_152100474.1, 136 aa)
  7,8-dihydroneopterin 3'-triphosphate + H2O = 6-carboxy-5,6,7,8-tetrahydropterin + triphosphate + acetaldehyde + 2 H(+)
- QueE, 7-carboxy-7-deazaguanine synthase NrdG/QueE (COG0602; EC:4.3.99.3): PLANPX_RS20380 (WP_152100507.1, 228 aa)
  6-carboxy-5,6,7,8-tetrahydropterin + H(+) = 7-carboxy-7-carbaguanine + NH4(+)
- QueFC, NADPH-dependent 7-cyano-7-deazaguanine reductase QueF, C-terminal domain (COG0780; EC 1.7.1.13): PLANPX_RS20390 (WP_152100509.1, 118 aa)
  7-aminomethyl-7-carbaguanine + 2 NADP(+) = 7-cyano-7-carbaguanine + 2 NADPH + 3 H(+)
- QueG, Epoxyqueuosine reductase QueG (queuosine biosynthesis) (COG1600; EC 1.17.99.6): PLANPX_RS13585 (WP_152099254.1, 376 aa)
  epoxyqueuosine(34) in tRNA + AH2 = queuosine(34) in tRNA + A + H2O
- SpoU, tRNA G18 (ribose-2'-O)-methylase SpoU (COG0566; EC 2.1.1.34): PLANPX_RS00135 (WP_152096767.1, 271 aa), PLANPX_RS08015 (WP_152098226.1, 165 aa)
  guanosine(18) in tRNA + S-adenosyl-L-methionine = 2'-O-methylguanosine(18) in tRNA + S-adenosyl-L-homocysteine + H(+)
- TadA, tRNA(Arg) A34 adenosine deaminase TadA (COG0590; EC 3.5.4.33): PLANPX_RS00960 (WP_152096919.1, 153 aa), PLANPX_RS10300 (WP_152098649.1, 145 aa)
  adenosine(34) in tRNA + H2O + H(+) = inosine(34) in tRNA + NH4(+)
- RluF, tRNA(Tyr)-35 pseudouridylate synthase RluF (COG1187): PLANPX_RS16170 (WP_152099730.1, 450 aa)
- Tgt, Queuine/archaeosine tRNA-ribosyltransferase (COG0343; EC 2.4.2.29): PLANPX_RS20065 (WP_152100449.1, 374 aa)
  7-aminomethyl-7-carbaguanine + guanosine(34) in tRNA = 7-aminomethyl-7-carbaguanosine(34) in tRNA + guanine
- TiaS, tRNA(Ile2) C34 agmatinyltransferase TiaS (COG1571; EC 6.3.4.22): PLANPX_RS13465 (WP_152099231.1, 235 aa)
  cytidine(34) in tRNA(Ile2) + agmatine + ATP + H2O = 2-agmatinylcytidine(34) in tRNA(Ile2) + AMP + 2 phosphate + 2 H(+)
- TilS, tRNA(Ile)-lysidine synthase TilS/MesJ or tRNA-C32 2-thiocytidine synthase TtcA (COG0037; EC 6.3.4.19;EC 2.8.1.-): PLANPX_RS16475 (WP_232536145.1, 351 aa)
  cytidine(34) in tRNA(Ile2) + L-lysine + ATP = lysidine(34) in tRNA(Ile2) + AMP + diphosphate + H(+)
- Dcm, tRNA-C38 C5-methylase DNMT2/TRDMT1 (COG0270; EC 2.1.1.204): PLANPX_RS03145 (WP_172991828.1, 407 aa), PLANPX_RS18230 (WP_198421761.1, 377 aa)
  cytidine(38) in tRNA + S-adenosyl-L-methionine = 5-methylcytidine(38) in tRNA + S-adenosyl-L-homocysteine + H(+)
- CmoM, tRNA-U34 5-carboxymethoxyuridine methylase CmoM (COG2227; EC:2.1.1.-): PLANPX_RS12675 (WP_152099092.1, 167 aa), PLANPX_RS25195 (WP_232536243.1, 288 aa)
- TapT, tRNA-U47 aminocarboxypropyltransferase TapT (COG1187; EC:2.5.1.25): PLANPX_RS16170 (WP_152099730.1, 450 aa)
  a uridine in tRNA + S-adenosyl-L-methionine = a 3-[(3S)-3-amino-3-carboxypropyl]uridine in tRNA + S-methyl-5'-thioadenosine + H(+)
- TrmL, tRNA(Leu) C34 or U34 (ribose-2'-O)-methylase TrmL, contains SPOUT domain (COG0219; EC 2.1.1.207): PLANPX_RS09845 (WP_232536355.1, 170 aa)
  (1) cytidine(34) in tRNA + S-adenosyl-L-methionine = 2'-O-methylcytidine(34) in tRNA + S-adenosyl-L-homocysteine + H(+). (2) 5-carboxymethylaminomethyluridine(34) in tRNA(Leu) + S-adenosyl-L-methionine = 5-carboxymethylaminomethyl-2'-O-methyluridine(34) in tRNA(Leu) + S-adenosyl-L-homocysteine + H(+)
- Trm14, tRNA-G6 N2-methylase Trm14 (COG0116; EC 2.1.1.256): PLANPX_RS10075 (WP_152098607.1, 842 aa)
  guanosine(6) in tRNA + S-adenosyl-L-methionine = N(2)-methylguanosine(6) in tRNA + S-adenosyl-L-homocysteine + H(+)
- TruA, tRNA-U38,U39,U40 pseudouridine synthase TruA (COG0101; EC 5.4.99.12): PLANPX_RS19980 (WP_172992206.1, 278 aa)
  uridine(38/39/40) in tRNA = pseudouridine(38/39/40) in tRNA
- TruB, tRNA-U55 pseudouridine synthase TruB (COG0130; EC 5.4.99.25): PLANPX_RS05595 (WP_172991892.1, 299 aa)
  uridine(55) in tRNA = pseudouridine(55) in tRNA
- Tyw1, Wyosine [tRNA(Phe)-imidazoG37] synthetase (COG0731; EC 4.1.3.44): PLANPX_RS00510 (WP_152096835.1, 289 aa)
  N(1)-methylguanosine(37) in tRNA(Phe) + pyruvate + S-adenosyl-L-methionine = 4-demethylwyosine(37) in tRNA(Phe) + 5'-deoxyadenosine + L-methionine + CO2 + H2O
Not found in this genome: Bud32 (COG3642), Pcc1 (COG2892), Trm11 (COG1041), MnmC (COG4121), CCA1 (COG1746), Cgi121 (COG1617), Gcd14 (COG2519), Pus10 (COG1258), SEN2 (COG1676), SelU (COG2603), Tan1 (COG1818), Thg1 (COG4021), TmcA (COG1444), TmcAL (COG1323), Trl1 (COG5324), Trm4 (COG0144), Trm5 (COG2520), Trm7 (COG0293), TrmA (COG2265), TrmFO (COG1206), TrmJ (COG0565), CmoB (COG0500), TrmK (COG2384), TrmN6 (COG4123), TrmO (COG1720), TrmR (COG4122), TrmY (COG1901), Trm1 (COG1867), Trm10 (COG2419), TruD (COG0585), Tyw3 (COG1590),  (COG2117)
